Organism: Mucilaginibacter frigoritolerans. Proteins placed by automatic annotation (unreviewed entries).

Sub-pathway: phosphatidylethanolamine from CDP-diacylglycerol
Step 2 of 2: phosphatidylserine decarboxylase (EC 4.1.1.65). Genes: psd (JN11_01105, A0A562UD22)
  a 1,2-diacyl-sn-glycero-3-phospho-L-serine + H(+) = a 1,2-diacyl-sn-glycero-3-phosphoethanolamine + CO2 [RHEA:20828]

Pathway: phosphatidylethanolamine biosynthesis (phospholipid metabolism) in Mucilaginibacter frigoritolerans.
